Phytohormone action > signalling peptides > NCRP (non-cysteine-rich-peptide) category > PNP-peptide activity > PNP peptide receptor (PNP-R)
Capsicum annuum, MapMan bin assignment (PLAZA 5.0)

Identifier: 11.10.1.12.2
Parent bin: Phytohormone action > signalling peptides > NCRP (non-cysteine-rich-peptide) category > PNP-peptide activity

Genes assigned to this bin (2):
- CAN.G419.8
- CAN.G625.35
